Organism: Ostreococcus lucimarinus
Source: MapMan bin assignment (Mercator4 X4, Ensembl Plants 39)

Genes assigned to this bin (1):
- lhca4 (Photosystem I light harvesting complex, chlorophyll a/b binding)

MapMan bin: Photosynthesis > photophosphorylation > photosystem I > LHC-I complex > LHCa4-type component
Identifier: 1.1.4.1.4
Parent bin: Photosynthesis > photophosphorylation > photosystem I > LHC-I complex
